Protoheme biosynthesis in Natrialba swarupiae

Class: Porphyrin-containing compound metabolism. Proteins placed by automatic annotation (unreviewed entries).

Sub-pathway: protoheme from protoporphyrin-IX
Step 1 of 1: protoporphyrin ferrochelatase (EC 4.98.1.1). Genes: hemH (FYC77_15840, A0A5D5AIT2)
  heme b + 2 H(+) = protoporphyrin IX + Fe(2+) [RHEA:22584]
